Bacterial secretion system - Rapeseed phyllody phytoplasma
KEGG pathway rphy03070
Organism: Rapeseed phyllody phytoplasma (Prokaryotes > Bacteria > Mycoplasmatota > Phytoplasma)
The steps and any description are KEGG's general ones. This genome's genes are matched to them by orthology.
Only part of this genome's gene assignments is listed here.
Class: Environmental Information Processing > Membrane transport

Genes
secA (RP166_5900): preprotein translocase subunit SecA [K03070; EC 7.4.2.8]
secY (RP166_4070): preprotein translocase subunit SecY [K03076]
ffh (RP166_7700): signal recognition particle subunit SRP54 [K03106; EC 3.6.5.4]
ftsY (RP166_7710): fused signal recognition particle receptor [K03110]
